Organism: Phaeobacter italicus. Proteins placed by automatic annotation (unreviewed entries).

Member: phosphatidylglycerol--prolipoprotein diacylglyceryl transferase (EC 2.5.1.145). Genes: lgt_2 (NIT7321_00452, A0A0H5CXH0), lgt_1 (NIT7321_00384, A0A0H5CY87), lgt_3 (NIT7321_02607, A0A0H5D3G1)
  L-cysteinyl-[prolipoprotein] + a 1,2-diacyl-sn-glycero-3-phospho-(1'-sn-glycerol) = an S-1,2-diacyl-sn-glyceryl-L-cysteinyl-[prolipoprotein] + sn-glycerol 1-phosphate + H(+) [RHEA:56712]

Pathway: lipoprotein biosynthesis (diacylglyceryl transfer) (protein modification) in Phaeobacter italicus.
